Organism: Yimella lutea. Proteins placed by automatic annotation (unreviewed entries).

Sub-pathway: UDP-alpha-D-glucuronate from UDP-alpha-D-glucose
Step 1 of 1: UDP-glucose 6-dehydrogenase (EC 1.1.1.22). Genes: FB459_3094 (A0A542EJM0)
  UDP-alpha-D-glucose + 2 NAD(+) + H2O = UDP-alpha-D-glucuronate + 2 NADH + 3 H(+) [RHEA:23596]

Pathway: UDP-alpha-D-glucuronate biosynthesis (nucleotide-sugar biosynthesis) in Yimella lutea.
